Organism: Medicago truncatula
Source: PlantRegMap
Method: promoter scan with the factor's binding motif, no further support

Genes with the motif in their promoter (289):
Medtr1g089920 Medtr2g012660 Medtr1g052035 Medtr6g471790 Medtr3g072520 Medtr7g117620 Medtr2g032740 Medtr2g045320 Medtr7g027027 Medtr5g073120 Medtr7g024793 Medtr7g075730 Medtr4g024940 Medtr3g047490 Medtr4g008480 Medtr8g023880 Medtr6g078280 Medtr7g084420 Medtr1g022275 Medtr6g052660 Medtr7g116795 Medtr8g464080 Medtr6g004160 Medtr7g075630 Medtr6g070930
Medtr4g076670 Medtr5g012420 Medtr8g464360 Medtr7g498290 Medtr3g071580 Medtr1g038430 Medtr3g107340 Medtr8g479260 Medtr2g019950 Medtr1g016280 Medtr4g087970 Medtr1g063110 Medtr6g061200 Medtr5g036370 Medtr8g072640 Medtr4g119430 Medtr8g070480 Medtr4g056410 Medtr8g091285 Medtr5g055550 Medtr1g024085 Medtr2g014790 Medtr4g094858 Medtr4g091150 Medtr4g035510
Medtr4g036415 Medtr1g105630 Medtr5g459570 Medtr2g033580 Medtr1g008670 Medtr0010s0130 Medtr0094s0020 Medtr8g066490 Medtr4g035940 Medtr1g423950 Medtr3g115910 Medtr6g038760 Medtr0287s0070 Medtr0332s0020 Medtr4g023470 Medtr7g027135 Medtr3g073730 Medtr8g036830 Medtr2g082220 Medtr8g085420 Medtr0722s0020 Medtr4g036320 Medtr1g050230 Medtr1g094065 Medtr5g036280
Medtr0264s0030 Medtr2g087590 Medtr6g084515 Medtr7g099763 Medtr5g035560 Medtr2g035105 Medtr7g014250 Medtr2g059195 Medtr2g035100 Medtr7g103140 Medtr3g047940 Medtr7g096330 Medtr5g078930 Medtr8g106140 Medtr5g035180 Medtr4g006390 Medtr8g040820 Medtr6g061090 Medtr4g079250 Medtr4g130650 Medtr6g036390 Medtr6g087620 Medtr0752s0020 Medtr8g467220 Medtr7g053400
Medtr6g007040 Medtr6g034005 Medtr0133s0060 Medtr8g007375 Medtr3g098265 Medtr4g007690 Medtr7g060570 Medtr3g031890 Medtr7g056003 Medtr4g074170 Medtr4g133250 Medtr1856s0010 Medtr4g014050 Medtr4g024850 Medtr6g093220 Medtr1g060080 Medtr8g465990 Medtr4g011090 Medtr6g080110 Medtr1545s0020 Medtr1728s0010 Medtr3g048350 Medtr4g050760 Medtr5g085030 Medtr7g024360
Medtr1g052345 Medtr4g074110 Medtr8g005750 Medtr2g012380 Medtr8g461360 Medtr5g067175 Medtr3g087290 Medtr4g088905 Medtr1g040725 Medtr2g008650 Medtr3g118520 Medtr3g033965 Medtr5g004690 Medtr1434s0010 Medtr5g021730 Medtr5g068910 Medtr4g119510 Medtr0132s0050 Medtr8g024120 Medtr7g071940 Medtr2g091175 Medtr5g042720 Medtr8g092010 Medtr8g104120 Medtr0004s0450
Medtr7g024373 Medtr4g120900 Medtr5g047390 Medtr8g073050 Medtr7g010970 Medtr7g058960 Medtr3g101650 Medtr5g020250 Medtr3g088790 Medtr6g033905 Medtr0308s0020 Medtr4g095290 Medtr5g048190 Medtr5g049140 Medtr0448s0020 Medtr7g066470 Medtr5g012890 Medtr0322s0040 Medtr1g078050 Medtr7g079480 Medtr0022s0450 Medtr1012s0010 Medtr4g093880 Medtr4g047570 Medtr3g021295
Medtr5g049460 Medtr7g065230 Medtr6g084150 Medtr7g092240 Medtr4g100380 Medtr8g094810 Medtr1g033980 Medtr7g118075 Medtr3g046880 Medtr2g083720 Medtr7g026850 Medtr1g023470 Medtr2g086460 Medtr4g057980 Medtr1g104950 Medtr0485s0050 Medtr3g107070 Medtr5g040310 Medtr3g091990 Medtr0290s0070 Medtr3g436570 Medtr5g069010 Medtr2g035660 Medtr4g091930 Medtr5g084777
Medtr0087s0030 Medtr1516s0010 Medtr8g077500 Medtr4g043760 Medtr8g102735 Medtr6g029435 Medtr4g039800 Medtr8g042090 Medtr1g078230 Medtr0048s0090 Medtr7g099070 Medtr2g048570 Medtr2g072150 Medtr4g095022 Medtr3g058320 Medtr4g045643 Medtr6g072570 Medtr5g056860 Medtr3g091570 Medtr2g062200 Medtr6g011580 Medtr4g029690 Medtr7g115080 Medtr5g080010 Medtr0439s0020
Medtr0619s0010 Medtr7g009270 Medtr0160s0040 Medtr7g068350 Medtr1g075095 Medtr4g046037 Medtr4g086400 Medtr4g005800 Medtr3g466380 Medtr3g451850 Medtr0047s0030 Medtr0069s0040 Medtr8g012072 Medtr7g053420 Medtr5g039730 Medtr7g014700 Medtr5g064590 Medtr1g076730 Medtr0042s0040 Medtr5g037260 Medtr1g080810 Medtr5g022350 Medtr2g105880 Medtr4g094538 Medtr2g095170
Medtr1399s0010 Medtr4g094335 Medtr8g013580 Medtr3g063250 Medtr4g020650 Medtr4g069930 Medtr1g025655 Medtr4g117870 Medtr3g075540 Medtr5g005450 Medtr0017s0270 Medtr5g060340 Medtr0015s0160 Medtr8g087757 Medtr7g034010 Medtr5g053815 Medtr2g047922 Medtr0254s0070 Medtr5g030890 Medtr7g113130 Medtr7g038780 Medtr8g104110 Medtr0102s0030 Medtr0329s0010 Medtr1g104770
Medtr5g008550 Medtr8g090360 Medtr7g093620 Medtr7g117425 Medtr8g010650 Medtr1g007640 Medtr7g073380 Medtr2023s0010 Medtr8g466070 Medtr4g087120 Medtr7g061130 Medtr1g095165 Medtr7g104430 Medtr7g084230

Regulon: Medtr1g050502 targets
